A KEGG organism pathway
Organism: Sulfodiicoccus acidiphilus (Prokaryotes > Archaea > Thermoproteota > Sulfodiicoccus)
The steps and any description are KEGG's general ones. This genome's genes are matched to them by orthology.

[Reaction sequence 1]
Step 1: Phosphoenolpyruvate + CO2 => Oxaloacetate. Orthophosphate + Oxaloacetate <=> H2O + Phosphoenolpyruvate + CO2 (R00345, EC 4.1.1.31). Catalysed by phosphoenolpyruvate carboxylase: HS1genome_0740.
Step 2: Oxaloacetate => (S)-Malate. (S)-Malate + NAD+ <=> Oxaloacetate + NADH + H+ (R00342, EC 1.1.1.37). Catalysed by malate dehydrogenase: HS1genome_1354.

[Further reactions]
* 3-Phospho-D-glycerate => 3-Phospho-D-glyceroyl phosphate. ATP + 3-Phospho-D-glycerate <=> ADP + 3-Phospho-D-glyceroyl phosphate (R01512, EC 2.7.2.3). Catalysed by phosphoglycerate kinase: HS1genome_0996.
* 3-Phospho-D-glyceroyl phosphate => D-Glyceraldehyde 3-phosphate. D-Glyceraldehyde 3-phosphate + Orthophosphate + NAD+ <=> 3-Phospho-D-glyceroyl phosphate + NADH + H+ (R01061, EC 1.2.1.59). Catalysed by glyceraldehyde-3-phosphate dehydrogenase (NAD(P)+) (phosphorylating): HS1genome_0997.
* 3-Phospho-D-glyceroyl phosphate => D-Glyceraldehyde 3-phosphate. D-Glyceraldehyde 3-phosphate + Orthophosphate + NADP+ <=> 3-Phospho-D-glyceroyl phosphate + NADPH + H+ (R01063, EC 1.2.1.59). Catalysed by glyceraldehyde-3-phosphate dehydrogenase (NAD(P)+) (phosphorylating): HS1genome_0997.
* D-Glyceraldehyde 3-phosphate <=> Glycerone phosphate (R01015, EC 5.3.1.1). Catalysed by triosephosphate isomerase (TIM): HS1genome_1350.
* D-Glyceraldehyde 3-phosphate + Glycerone phosphate => D-Fructose 1,6-bisphosphate. D-Fructose 1,6-bisphosphate <=> Glycerone phosphate + D-Glyceraldehyde 3-phosphate (R01068, EC 4.1.2.13). Catalysed by fructose-bisphosphate aldolase, class I: HS1genome_1336.
* D-Fructose 6-phosphate + D-Glyceraldehyde 3-phosphate <=> D-Erythrose 4-phosphate + D-Xylulose 5-phosphate (R01067, EC 2.2.1.1). Catalysed by transketolase: HS1genome_0244, HS1genome_0245.
* D-Erythrose 4-phosphate + Glycerone phosphate => Sedoheptulose 1,7-bisphosphate. Sedoheptulose 1,7-bisphosphate <=> Glycerone phosphate + D-Erythrose 4-phosphate (R01829, EC 4.1.2.13). Catalysed by fructose-bisphosphate aldolase, class I: HS1genome_1336.
* Sedoheptulose 7-phosphate + D-Glyceraldehyde 3-phosphate <=> D-Ribose 5-phosphate + D-Xylulose 5-phosphate (R01641, EC 2.2.1.1). Catalysed by transketolase: HS1genome_0244, HS1genome_0245.
* D-Ribose 5-phosphate <=> D-Ribulose 5-phosphate (R01056, EC 5.3.1.6). Catalysed by ribose 5-phosphate isomerase A: HS1genome_0150.

This pathway is Carbon fixation in photosynthetic organisms - Sulfodiicoccus acidiphilus.
KEGG pathway sacd00710
Class: Metabolism > Energy metabolism

[Modules complete in this genome]
* CAM (Crassulacean acid metabolism), dark (M00168)
